D-alanine biosynthesis in Clostridium fungisolvens

Class: Amino-acid biosynthesis. Proteins placed by automatic annotation (unreviewed entries).

Sub-pathway: D-alanine from L-alanine
Step 1 of 1: alanine racemase (EC 5.1.1.1). Genes: bsdtw1_04699 (A0A6V8SMJ5)
  L-alanine = D-alanine [RHEA:20249]
